Nucleotides and nucleic acids in Weissella ceti WS105
Subsystem of EMBL GEMs Weissella ceti WS105, a genome-scale metabolic model of Weissella ceti WS105. It holds 9 reactions and 7 genes.
The model file names no subsystems; reactions are grouped by the subsystem or pathway that their identifiers have in BiGG, VMH, KEGG or MetaCyc, so a group may be only a fragment of its pathway.

- H2O + 3'-AMP => Adenosine + Phosphate in the cytosol. 3  nucleotidase  3  AMP (EC 3.1.3.6), encoded by WP_009496259.1.
- ATP + Deoxycytidine => ADP + DCMP + H+ in the cytosol. Deoxycytidine kinase (EC 2.7.1.145, 2.7.1.213, 2.7.1.74), encoded by WP_009764923.1.
- GTP + NAD+ => GDP + H+ + NADP+ in the cytosol. NAD kinase  GTP (EC 2.7.1.23), encoded by WP_009765472.1.
- DATP + NAD+ => DADP + H+ + NADP+ in the cytosol. NAD kinase  dATP (EC 2.7.1.23), encoded by WP_009765472.1.
- DGTP + NAD+ => DGDP + H+ + NADP+ in the cytosol. NAD kinase  dGTP (EC 2.7.1.23), encoded by WP_009765472.1.
- DCTP + NAD+ => DCDP + H+ + NADP+ in the cytosol. NAD kinase  dCTP (EC 2.7.1.23), encoded by WP_009765472.1.
- DTTP + NAD+ => DTDP + H+ + NADP+ in the cytosol. NAD kinase  dTTP (EC 2.7.1.23), encoded by WP_009765472.1.
- ATP + N2-Formyl-N1-(5-phospho-D-ribosyl)glycinamide + L-Glutamine + H2O => ADP + 2-(Formamido)-N1-(5-phospho-D-ribosyl)acetamidine + L-Glutamate + 2 H+ + Phosphate in the cytosol. Phosphoribosylformylglycinamidine synthase (EC 6.3.5.3), encoded by WP_009765224.1 and WP_009765225.1 and WP_038528912.1.
- ATP + 2-(Formamido)-N1-(5-phospho-D-ribosyl)acetamidine => ADP + 5-amino-1-(5-phospho-D-ribosyl)imidazole + H+ + Phosphate in the cytosol. Phosphoribosylaminoimidazole synthetase (EC 6.3.3.1), encoded by WP_009765228.1.